Aminoacyl-tRNA biosynthesis - Fomitiporia mediterranea
KEGG pathway fme00970
Organism: Fomitiporia mediterranea (Eukaryotes > Fungi > Basidiomycetes > Agaricomycetes)
Derived from the reference map by orthology, which does not show that the pathway is active here.
Class: Genetic Information Processing > Translation

Reactions
L-Tyrosine => L-Tyrosyl-tRNA(Tyr). ATP + L-Tyrosine + tRNA(Tyr) <=> AMP + Diphosphate + L-Tyrosyl-tRNA(Tyr) (R02918, EC 6.1.1.1). Catalysed by tyrosyl-tRNA synthetase: FOMMEDRAFT_146925, FOMMEDRAFT_91196.
L-Alanine => L-Alanyl-tRNA. ATP + L-Alanine + tRNA(Ala) <=> AMP + Diphosphate + L-Alanyl-tRNA (R03038, EC 6.1.1.7). Catalysed by alanyl-tRNA synthetase: FOMMEDRAFT_167809.
L-Arginine => L-Arginyl-tRNA(Arg). ATP + L-Arginine + tRNA(Arg) <=> AMP + Diphosphate + L-Arginyl-tRNA(Arg) (R03646, EC 6.1.1.19). Catalysed by arginyl-tRNA synthetase: FOMMEDRAFT_22204.
L-Asparagine => L-Asparaginyl-tRNA(Asn). ATP + L-Asparagine + tRNA(Asn) <=> AMP + Diphosphate + L-Asparaginyl-tRNA(Asn) (R03648, EC 6.1.1.22). Catalysed by asparaginyl-tRNA synthetase: FOMMEDRAFT_114389, FOMMEDRAFT_131066.
L-Asparaginyl-tRNA(Asn) => L-Aspartyl-tRNA(Asn). L-Asparaginyl-tRNA(Asn) + L-Glutamate + Orthophosphate + ADP <=> L-Aspartyl-tRNA(Asn) + L-Glutamine + ATP + H2O (R04212, EC 6.3.5.6). Catalysed by aspartyl-tRNA(Asn)/glutamyl-tRNA(Gln) amidotransferase subunit A: FOMMEDRAFT_74348; aspartyl-tRNA(Asn)/glutamyl-tRNA(Gln) amidotransferase subunit B: FOMMEDRAFT_169505.
L-Cysteine => L-Cysteinyl-tRNA(Cys). ATP + L-Cysteine + tRNA(Cys) <=> AMP + Diphosphate + L-Cysteinyl-tRNA(Cys) (R03650, EC 6.1.1.16). Catalysed by cysteinyl-tRNA synthetase: FOMMEDRAFT_85321.
L-Glutamine => Glutaminyl-tRNA. ATP + L-Glutamine + tRNA(Gln) <=> AMP + Diphosphate + Glutaminyl-tRNA (R03652, EC 6.1.1.18). Catalysed by glutaminyl-tRNA synthetase: FOMMEDRAFT_158274.
Glutaminyl-tRNA => L-Glutamyl-tRNA(Gln). Glutaminyl-tRNA + L-Glutamate + Orthophosphate + ADP <=> L-Glutamyl-tRNA(Gln) + L-Glutamine + ATP + H2O (R03905, EC 6.3.5.7). Catalysed by aspartyl-tRNA(Asn)/glutamyl-tRNA(Gln) amidotransferase subunit A: FOMMEDRAFT_74348; aspartyl-tRNA(Asn)/glutamyl-tRNA(Gln) amidotransferase subunit B: FOMMEDRAFT_169505.
Glycine => Glycyl-tRNA(Gly). ATP + Glycine + tRNA(Gly) <=> AMP + Diphosphate + Glycyl-tRNA(Gly) (R03654, EC 6.1.1.14). Catalysed by glycyl-tRNA synthetase: FOMMEDRAFT_72736.
L-Histidine => L-Histidyl-tRNA(His). ATP + L-Histidine + tRNA(His) <=> AMP + Diphosphate + L-Histidyl-tRNA(His) (R03655, EC 6.1.1.21). Catalysed by histidyl-tRNA synthetase: FOMMEDRAFT_18938.
L-Isoleucine => L-Isoleucyl-tRNA(Ile). ATP + L-Isoleucine + tRNA(Ile) <=> AMP + Diphosphate + L-Isoleucyl-tRNA(Ile) (R03656, EC 6.1.1.5). Catalysed by isoleucyl-tRNA synthetase: FOMMEDRAFT_138870, FOMMEDRAFT_84485.
L-Leucine => L-Leucyl-tRNA. ATP + L-Leucine + tRNA(Leu) <=> AMP + Diphosphate + L-Leucyl-tRNA (R03657, EC 6.1.1.4). Catalysed by leucyl-tRNA synthetase: FOMMEDRAFT_105215.
L-Lysine => L-Lysyl-tRNA. ATP + L-Lysine + tRNA(Lys) <=> AMP + Diphosphate + L-Lysyl-tRNA (R03658, EC 6.1.1.6). Catalysed by lysyl-tRNA synthetase, class II: FOMMEDRAFT_107937.
L-Methionine => L-Methionyl-tRNA. ATP + L-Methionine + tRNA(Met) <=> AMP + Diphosphate + L-Methionyl-tRNA (R03659, EC 6.1.1.10). Catalysed by methionyl-tRNA synthetase: FOMMEDRAFT_152473, FOMMEDRAFT_20213.
L-Methionyl-tRNA + 10-Formyltetrahydrofolate <=> Tetrahydrofolate + N-Formylmethionyl-tRNA (R03940, EC 2.1.2.9). Catalysed by methionyl-tRNA formyltransferase: FOMMEDRAFT_115086.
L-Phenylalanine => L-Phenylalanyl-tRNA(Phe). ATP + L-Phenylalanine + tRNA(Phe) <=> AMP + Diphosphate + L-Phenylalanyl-tRNA(Phe) (R03660, EC 6.1.1.20). Catalysed by phenylalanyl-tRNA synthetase alpha chain: FOMMEDRAFT_132463, FOMMEDRAFT_147949; phenylalanyl-tRNA synthetase beta chain: FOMMEDRAFT_111220.
L-Proline => L-Prolyl-tRNA(Pro). ATP + L-Proline + tRNA(Pro) <=> AMP + Diphosphate + L-Prolyl-tRNA(Pro) (R03661, EC 6.1.1.15). Catalysed by prolyl-tRNA synthetase: FOMMEDRAFT_17715.
L-Serine => L-Seryl-tRNA(Ser). ATP + L-Serine + tRNA(Ser) <=> AMP + Diphosphate + L-Seryl-tRNA(Ser) (R03662, EC 6.1.1.11). Catalysed by seryl-tRNA synthetase: FOMMEDRAFT_145894, FOMMEDRAFT_20823.
L-Threonine => L-Threonyl-tRNA(Thr). ATP + L-Threonine + tRNA(Thr) <=> AMP + Diphosphate + L-Threonyl-tRNA(Thr) (R03663, EC 6.1.1.3). Catalysed by threonyl-tRNA synthetase: FOMMEDRAFT_148521.
L-Tryptophan => L-Tryptophanyl-tRNA(Trp). ATP + L-Tryptophan + tRNA(Trp) <=> AMP + Diphosphate + L-Tryptophanyl-tRNA(Trp) (R03664, EC 6.1.1.2). Catalysed by tryptophanyl-tRNA synthetase: FOMMEDRAFT_119786, FOMMEDRAFT_153468.
L-Valine => L-Valyl-tRNA(Val). ATP + L-Valine + tRNA(Val) <=> AMP + Diphosphate + L-Valyl-tRNA(Val) (R03665, EC 6.1.1.9). Catalysed by valyl-tRNA synthetase: FOMMEDRAFT_142432.
L-Aspartate => L-Aspartyl-tRNA(Asp). tRNA(Asp) + L-Aspartate + ATP <=> L-Aspartyl-tRNA(Asp) + Diphosphate + AMP (R05577, EC 6.1.1.12). Catalysed by aspartyl-tRNA synthetase: FOMMEDRAFT_88614; aspartyl-tRNA synthetase: FOMMEDRAFT_18963.
L-Glutamate => L-Glutamyl-tRNA(Glu). tRNA(Glu) + L-Glutamate + ATP <=> L-Glutamyl-tRNA(Glu) + Diphosphate + AMP (R05578, EC 6.1.1.17). Catalysed by glutamyl-tRNA synthetase: FOMMEDRAFT_146447, FOMMEDRAFT_96722.
L-Serine => L-Seryl-tRNA(Sec). ATP + L-Serine + tRNA(Sec) <=> AMP + Diphosphate + L-Seryl-tRNA(Sec) (R08218, EC 6.1.1.11). Catalysed by seryl-tRNA synthetase: FOMMEDRAFT_145894, FOMMEDRAFT_20823.
